Organism: Aromatoleum aromaticum EbN1, genome GCF_000025965.1 (Betaproteobacteria); 3 of 8 orthologous groups of one pathway present.

- dxs, Deoxyxylulose-5-phosphate synthase (COG1154; EC 2.2.1.7): EBN1_RS12500 (WP_011238320.1, 621 aa)
- pdxA, 4-hydroxy-L-threonine phosphate dehydrogenase PdxA (COG1995; EC 1.1.1.262): EBN1_RS03100 (WP_011236451.1, 326 aa)
- pdxJ, Pyridoxine 5'-phosphate synthase PdxJ (COG0854; EC 2.6.99.2): EBN1_RS15705 (WP_011238951.1, 251 aa)
Not found in this genome: PdxB (COG1052), pdxK (COG2240), pdxH (COG0259), SNZ1 (COG0214), SNZ2 (COG0311)

Pathway or system: Pyridoxal phosphate biosynthesis.
